16bestgem Dictyota dichotoma MALE: phosphatidylcholine biosynthesis V
Organism: Dictyota dichotoma
3 reactions and 3 genes.

1. LMTase
   S-adenosyl-L-methionine + a phosphatidylethanolamine => a phosphatidyl-N-methylethanolamine + S-adenosyl-L-homocysteine + H+  (cytosol)
   Genes: D_dichotoma_M_contig607_16957_1

2. PLMT
   S-adenosyl-L-methionine + a phosphatidyl-N-methylethanolamine => a phosphatidyl-N-dimethylethanolamine + H+ + S-adenosyl-L-homocysteine  (cytosol)
   Genes: D_dichotoma_M_contig546_16094_1 and D_dichotoma_M_contig70_17905_1

3. phosphatidyl-N-dimethylethanolamine N-methyltransferase
   S-adenosyl-L-methionine + a phosphatidyl-N-dimethylethanolamine => a phosphatidylcholine + S-adenosyl-L-homocysteine + H+  (cytosol)
   Genes: D_dichotoma_M_contig546_16094_1 and D_dichotoma_M_contig70_17905_1